Malonyl-CoA biosynthesis in Yoonia ponticola

Class: Lipid metabolism. Proteins placed by automatic annotation (unreviewed entries).

Sub-pathway: malonyl-CoA from acetyl-CoA
Step 1 of 1: biotin carboxylase (EC 6.3.4.14). Genes: FHS72_002484 (A0A7W9BLQ7)
  N(6)-biotinyl-L-lysyl-[protein] + hydrogencarbonate + ATP = N(6)-carboxybiotinyl-L-lysyl-[protein] + ADP + phosphate + H(+) [RHEA:13501]
Step 1 of 1: acetyl-CoA carboxytransferase (EC 2.1.3.15). Genes: accA (FHS72_002549, A0A7W9BLU8), accD (FHS72_002670, A0A7W9BM36)
  N(6)-carboxybiotinyl-L-lysyl-[protein] + acetyl-CoA = N(6)-biotinyl-L-lysyl-[protein] + malonyl-CoA [RHEA:54728]
